Organism: Rhodotorula taiwanensis. Proteins placed by automatic annotation (unreviewed entries).

Sub-pathway: sirohydrochlorin from precorrin-2
Step 1 of 1: precorrin-2 dehydrogenase (EC 1.3.1.76). Genes: BMF94_4129 (A0A2S5B7G7)
  precorrin-2 + NAD(+) = sirohydrochlorin + NADH + 2 H(+) [RHEA:15613]

Pathway: siroheme biosynthesis (porphyrin-containing compound metabolism) in Rhodotorula taiwanensis.
